MapMan bin: RNA processing > organelle machinery > RNA modification > C-to-U RNA editing > PPR-type RNA editing factor activities > RNA editing factor (CRR21)
Species: Trochodendron aralioides
Database: MapMan bin assignment (PLAZA 5.0)
Identifier: 16.11.3.3.4.44
Parent bin: RNA processing > organelle machinery > RNA modification > C-to-U RNA editing > PPR-type RNA editing factor activities

Genes assigned to this bin (2):
- TAR603G0002
- TAR636G0345
